A KEGG organism pathway
Organism: Lipotes vexillifer (Yangtze River dolphin) (Eukaryotes > Animals > Mammals > Artiodactyla)
Projected from a reference pathway through KEGG orthologs, so not all of it need apply to this organism.

## Genes
* FUT8 (103072802): alpha-(1,6)-fucosyltransferase [K00717; EC 2.4.1.68]
* B3GNT2 (103079240): UDP-GlcNAc:betaGal beta-1,3-N-acetylglucosaminyltransferase 2 [K00741; EC 2.4.1.149]
* ST3GAL1 (103088944): CMP-N-acetylneuraminate-beta-galactosamide- alpha-2,3-sialyltransferase 1 [K00780; EC 2.4.3.2, 2.4.3.4]
* ST3GAL3 (103083644): CMP-N-acetylneuraminate-beta-1,4-galactoside alpha-2,3-sialyltransferase isoform X1 [K00781; EC 2.4.3.6]
* CHST1 (103089266): carbohydrate sulfotransferase 1 [K01022; EC 2.8.2.21]
* ST3GAL2 (103084348): CMP-N-acetylneuraminate-beta-galactosamide- alpha-2,3-sialyltransferase 2 [K03368; EC 2.4.3.2, 2.4.3.4]
* CHST2 (103080888): carbohydrate 6-sulfotransferase 2 [K04745; EC 2.8.2.-]
* CHST4 (103088207): carbohydrate 6-sulfotransferase 4 [K04746; EC 2.8.2.-]
* B4GALT1 (103086401): beta-1,4-galactosyltransferase 1 isoform X1 [K07966; EC 2.4.1.22, 2.4.1.90, 2.4.1.38, 2.4.1.-]
* B4GALT2 (103086978): beta-1,4-galactosyltransferase 2 [K07967; EC 2.4.1.22, 2.4.1.90, 2.4.1.38, 2.4.1.-]
* B4GALT3 (103083911): beta-1,4-galactosyltransferase 3 isoform X1 [K07968; EC 2.4.1.90, 2.4.1.38, 2.4.1.-]
* B4GALT4 (103084555): beta-1,4-galactosyltransferase 4 [K07969; EC 2.4.1.90, 2.4.1.275, 2.4.1.-]
* B3GNT7 (103081526): beta-1,3-N-acetylglucosaminyltransferase 7 [K09664; EC 2.4.1.-]
* CHST6 (103076573): carbohydrate 6-sulfotransferase 6 [K09671; EC 2.8.2.-]

The pathway described above: Glycosaminoglycan biosynthesis - keratan sulfate - Lipotes vexillifer (Yangtze River dolphin)
KEGG pathway lve00533
Class: Metabolism > Glycan biosynthesis and metabolism
